Gluconeogenesis in Acidithiobacillus thiooxidans ATCC 19377

Class: Carbohydrate biosynthesis. Proteins placed by automatic annotation (unreviewed entries).

Member: pyruvate, water dikinase (EC 2.7.9.2). Genes: ppsA (GCD22_01311, A0A5P9XQR3), ppsA (GCD22_02019, A0A5P9XSA5)
  pyruvate + ATP + H2O = phosphoenolpyruvate + AMP + phosphate + 2 H(+) [RHEA:11364]
Member: glucose-6-phosphate isomerase (EC 5.3.1.9). Genes: pgi (GCD22_01594, A0A5P9XPG6), pgi (GCD22_03521, A0A5P9XUS5)
  alpha-D-glucose 6-phosphate = beta-D-fructose 6-phosphate [RHEA:11816]
Member: triose-phosphate isomerase (EC 5.3.1.1). Genes: tpiA (GCD22_00566, A0A543Q1C1)
  D-glyceraldehyde 3-phosphate = dihydroxyacetone phosphate [RHEA:18585]
